# Purine metabolism - Acetivibrio thermocellus ATCC 27405
KEGG pathway cth00230
Organism: Acetivibrio thermocellus ATCC 27405 (Prokaryotes > Bacteria > Clostridia > Acetivibrio)
Projected from a reference pathway through KEGG orthologs, so not all of it need apply to this organism.
Class: Metabolism > Nucleotide metabolism

## Guanine ribonucleotide biosynthesis, IMP => GDP,GTP (module M00050, complete in this genome)
(1) IMP => Xanthosine 5'-phosphate. IMP + NAD+ + H2O <=> Xanthosine 5'-phosphate + NADH + H+ (R01130, EC 1.1.1.205). Catalysed by IMP dehydrogenase: Cthe_0681.
(2) Xanthosine 5'-phosphate => GMP. ATP + Xanthosine 5'-phosphate + Ammonia <=> AMP + Diphosphate + GMP (R01230, EC 6.3.5.2). Catalysed by GMP synthase (glutamine-hydrolysing): Cthe_0375. Alternatively: ATP + Xanthosine 5'-phosphate + L-Glutamine + H2O <=> AMP + Diphosphate + GMP + L-Glutamate (R01231, EC 6.3.5.2). Catalysed by GMP synthase (glutamine-hydrolysing): Cthe_0375.
(3) GMP <=> GDP. ATP + GMP <=> ADP + GDP (R00332, EC 2.7.4.8). Catalysed by guanylate kinase: Cthe_1315.
(4) GDP <=> GTP. ATP + GDP <=> ADP + GTP (R00330, EC 2.7.4.6). Catalysed by nucleoside-diphosphate kinase: Cthe_0716.

## Adenine ribonucleotide biosynthesis, IMP => ADP,ATP (module M00049, complete in this genome)
(1) IMP => N6-(1,2-Dicarboxyethyl)-AMP. GTP + IMP + L-Aspartate <=> GDP + Orthophosphate + N6-(1,2-Dicarboxyethyl)-AMP (R01135, EC 6.3.4.4). Catalysed by adenylosuccinate synthase: Cthe_3093.
(2) N6-(1,2-Dicarboxyethyl)-AMP => AMP. N6-(1,2-Dicarboxyethyl)-AMP <=> Fumarate + AMP (R01083, EC 4.3.2.2). Catalysed by adenylosuccinate lyase: Cthe_0741.
(3) AMP <=> ADP. ATP + AMP <=> 2 ADP (R00127, EC 2.7.4.3). Catalysed by adenylate kinase: Cthe_2924.
(4) ADP <=> ATP. ATP + NDP <=> ADP + Nucleoside triphosphate (R00331, EC 2.7.4.6). Catalysed by nucleoside-diphosphate kinase: Cthe_0716.

## De novo purine biosynthesis, PRPP + glutamine => IMP (module M00048, partly present)
(1) 5-Phospho-alpha-D-ribose 1-diphosphate + L-Glutamine => 5-Phosphoribosylamine. 5-Phosphoribosylamine + Diphosphate + L-Glutamate <=> L-Glutamine + 5-Phospho-alpha-D-ribose 1-diphosphate + H2O (R01072, EC 2.4.2.14). Catalysed by amidophosphoribosyltransferase: Cthe_1249.
(2) 5-Phosphoribosylamine => 5'-Phosphoribosylglycinamide. ATP + 5-Phosphoribosylamine + Glycine <=> ADP + Orthophosphate + 5'-Phosphoribosylglycinamide (R04144, EC 6.3.4.13). Catalysed by phosphoribosylamine---glycine ligase: Cthe_1245.
(3) 5'-Phosphoribosylglycinamide => 5'-Phosphoribosyl-N-formylglycinamide. 10-Formyltetrahydrofolate + 5'-Phosphoribosylglycinamide <=> Tetrahydrofolate + 5'-Phosphoribosyl-N-formylglycinamide (R04325, EC 2.1.2.2). Catalysed by phosphoribosylglycinamide formyltransferase 1: Cthe_1247.
(4) 5'-Phosphoribosyl-N-formylglycinamide => 2-(Formamido)-N1-(5'-phosphoribosyl)acetamidine. ATP + 5'-Phosphoribosyl-N-formylglycinamide + L-Glutamine + H2O <=> ADP + Orthophosphate + 2-(Formamido)-N1-(5'-phosphoribosyl)acetamidine + L-Glutamate (R04463, EC 6.3.5.3). Catalysed by phosphoribosylformylglycinamidine synthase: Cthe_0554; phosphoribosylformylglycinamidine synthase subunit PurS: Cthe_1981, Cthe_2836, Cthe_2846, Cthe_3054.
(5) 2-(Formamido)-N1-(5'-phosphoribosyl)acetamidine => Aminoimidazole ribotide. ATP + 2-(Formamido)-N1-(5'-phosphoribosyl)acetamidine <=> ADP + Orthophosphate + Aminoimidazole ribotide (R04208, EC 6.3.3.1). Catalysed by phosphoribosylformylglycinamidine cyclo-ligase: Cthe_1248.
(6) Aminoimidazole ribotide => 5-Carboxyamino-1-(5-phospho-D-ribosyl)imidazole. Reaction R07404. No gene is listed for this step.
(7) 5-Carboxyamino-1-(5-phospho-D-ribosyl)imidazole <=> 1-(5-Phospho-D-ribosyl)-5-amino-4-imidazolecarboxylate (R07405, EC 5.4.99.18). Catalysed by 5-(carboxyamino)imidazole ribonucleotide mutase: Cthe_1250.
(8) 1-(5-Phospho-D-ribosyl)-5-amino-4-imidazolecarboxylate <=> 1-(5'-Phosphoribosyl)-5-amino-4-(N-succinocarboxamide)-imidazole. ATP + 1-(5-Phospho-D-ribosyl)-5-amino-4-imidazolecarboxylate + L-Aspartate <=> ADP + Orthophosphate + 1-(5'-Phosphoribosyl)-5-amino-4-(N-succinocarboxamide)-imidazole (R04591, EC 6.3.2.6). Catalysed by phosphoribosylaminoimidazole-succinocarboxamide synthase: Cthe_2885.
(9) 1-(5'-Phosphoribosyl)-5-amino-4-(N-succinocarboxamide)-imidazole <=> 1-(5'-Phosphoribosyl)-5-amino-4-imidazolecarboxamide. 1-(5'-Phosphoribosyl)-5-amino-4-(N-succinocarboxamide)-imidazole <=> Fumarate + 1-(5'-Phosphoribosyl)-5-amino-4-imidazolecarboxamide (R04559, EC 4.3.2.2). Catalysed by adenylosuccinate lyase: Cthe_0741.
(10) 1-(5'-Phosphoribosyl)-5-amino-4-imidazolecarboxamide => 1-(5'-Phosphoribosyl)-5-formamido-4-imidazolecarboxamide. 10-Formyltetrahydrofolate + 1-(5'-Phosphoribosyl)-5-amino-4-imidazolecarboxamide <=> Tetrahydrofolate + 1-(5'-Phosphoribosyl)-5-formamido-4-imidazolecarboxamide (R04560, EC 2.1.2.3). Catalysed by phosphoribosylaminoimidazolecarboxamide formyltransferase / IMP cyclohydrolase: Cthe_1246.
(11) 1-(5'-Phosphoribosyl)-5-formamido-4-imidazolecarboxamide <=> IMP. IMP + H2O <=> 1-(5'-Phosphoribosyl)-5-formamido-4-imidazolecarboxamide (R01127, EC 3.5.4.10). Catalysed by phosphoribosylaminoimidazolecarboxamide formyltransferase / IMP cyclohydrolase: Cthe_1246.

## Deoxyribonucleotide biosynthesis, ADP/GDP/CDP/UDP => dATP/dGTP/dCTP/dUTP (module M00053, partly present)
(1) ADP => dADP. dADP + Thioredoxin disulfide + H2O <=> Thioredoxin + ADP (R02017, EC 1.17.4.1). Catalysed by ribonucleoside-diphosphate reductase alpha chain: Cthe_0053.
(2) dADP <=> dATP. ATP + dADP <=> ADP + dATP (R01137, EC 2.7.4.6). Catalysed by nucleoside-diphosphate kinase: Cthe_0716.
(3) New starting compound: GDP => dGDP. dGDP + Thioredoxin disulfide + H2O <=> GDP + Thioredoxin (R02019, EC 1.17.4.1). Catalysed by ribonucleoside-diphosphate reductase alpha chain: Cthe_0053.
(4) dGDP <=> dGTP. ATP + dGDP <=> ADP + dGTP (R01857, EC 2.7.4.6). Catalysed by nucleoside-diphosphate kinase: Cthe_0716.
(5) New starting compound: CDP => dCDP. dCDP + Thioredoxin disulfide + H2O <=> Thioredoxin + CDP (R02024, EC 1.17.4.1). Catalysed by ribonucleoside-diphosphate reductase alpha chain: Cthe_0053.
(6) dCDP => dCTP. ATP + dCDP <=> ADP + dCTP (R02326, EC 2.7.4.6). Catalysed by nucleoside-diphosphate kinase: Cthe_0716.
(7) New starting compound: UDP => dUDP. dUDP + Thioredoxin disulfide + H2O <=> Thioredoxin + UDP (R02018, EC 1.17.4.1). Catalysed by ribonucleoside-diphosphate reductase alpha chain: Cthe_0053.
(8) dUDP => dUTP. ATP + dUDP <=> ADP + dUTP (R02331, EC 2.7.4.6). Catalysed by nucleoside-diphosphate kinase: Cthe_0716.

## Guanine ribonucleotide degradation, GMP => Urate (module M00959, partly present)
(1) GMP => Guanosine. Reaction R01227. No gene is listed for this step.
(2) Guanosine <=> Guanine. Guanosine + Orthophosphate <=> Guanine + alpha-D-Ribose 1-phosphate (R02147, EC 2.4.2.1). Catalysed by purine-nucleoside phosphorylase: Cthe_1201; purine-nucleoside phosphorylase: Cthe_1575; purine-nucleoside/S-methyl-5'-thioadenosine phosphorylase / adenosine deaminase: Cthe_0911.
(3) Guanine => Xanthine. Guanine + H2O <=> Xanthine + Ammonia (R01676, EC 3.5.4.3). Catalysed by guanine deaminase: Cthe_2515.
(4) Xanthine => Urate. Reaction R02103 or R02107. No gene is listed for this step.

## Further reactions
- Adenosine => Inosine. Adenosine + H2O <=> Inosine + Ammonia (R01560, EC 3.5.4.4). Catalysed by purine-nucleoside/S-methyl-5'-thioadenosine phosphorylase / adenosine deaminase: Cthe_0911.
- Inosine <=> Hypoxanthine. Inosine + Orthophosphate <=> Hypoxanthine + alpha-D-Ribose 1-phosphate (R01863, EC 2.4.2.1). Catalysed by purine-nucleoside phosphorylase: Cthe_1201; purine-nucleoside phosphorylase: Cthe_1575; purine-nucleoside/S-methyl-5'-thioadenosine phosphorylase / adenosine deaminase: Cthe_0911.
- D-Ribose 5-phosphate => 5-Phospho-alpha-D-ribose 1-diphosphate. ATP + D-Ribose 5-phosphate <=> AMP + 5-Phospho-alpha-D-ribose 1-diphosphate (R01049, EC 2.7.6.1). Catalysed by ribose-phosphate pyrophosphokinase: Cthe_2630.
- 1-(5'-Phosphoribosyl)-5-amino-4-imidazolecarboxamide <=> 5-Amino-4-imidazolecarboxyamide. 1-(5'-Phosphoribosyl)-5-amino-4-imidazolecarboxamide + Diphosphate <=> 5-Amino-4-imidazolecarboxyamide + 5-Phospho-alpha-D-ribose 1-diphosphate (R04378, EC 2.4.2.7). Catalysed by adenine phosphoribosyltransferase: Cthe_1345.
- Hypoxanthine => IMP. IMP + Diphosphate <=> Hypoxanthine + 5-Phospho-alpha-D-ribose 1-diphosphate (R01132, EC 2.4.2.8). Catalysed by hypoxanthine phosphoribosyltransferase: Cthe_2254.
- Adenine <=> Deoxyadenosine. Deoxyadenosine + Orthophosphate <=> Adenine + 2-Deoxy-D-ribose 1-phosphate (R02557, EC 2.4.2.1). Catalysed by purine-nucleoside phosphorylase: Cthe_1201; purine-nucleoside phosphorylase: Cthe_1575.
- dAMP <=> dADP. ATP + dAMP <=> ADP + dADP (R01547, EC 2.7.4.3). Catalysed by adenylate kinase: Cthe_2924.
- dAMP <=> Deoxyadenosine. dAMP + H2O <=> Deoxyadenosine + Orthophosphate (R02088, EC 3.1.3.89). Catalysed by 5'-deoxynucleotidase: Cthe_2359.
- Deoxyinosine <=> Hypoxanthine. Deoxyinosine + Orthophosphate <=> Hypoxanthine + 2-Deoxy-D-ribose 1-phosphate (R02748, EC 2.4.2.1). Catalysed by purine-nucleoside phosphorylase: Cthe_1201; purine-nucleoside phosphorylase: Cthe_1575.
- AMP <=> Adenine. AMP + Diphosphate <=> Adenine + 5-Phospho-alpha-D-ribose 1-diphosphate (R00190, EC 2.4.2.7). Catalysed by adenine phosphoribosyltransferase: Cthe_1345.
- Adenosine <=> Adenine. Adenosine + Orthophosphate <=> Adenine + alpha-D-Ribose 1-phosphate (R01561, EC 2.4.2.1). Catalysed by purine-nucleoside phosphorylase: Cthe_1201; purine-nucleoside phosphorylase: Cthe_1575; purine-nucleoside/S-methyl-5'-thioadenosine phosphorylase / adenosine deaminase: Cthe_0911.
- Xanthine => Xanthosine 5'-phosphate. Xanthosine 5'-phosphate + Diphosphate <=> Xanthine + 5-Phospho-alpha-D-ribose 1-diphosphate (R02142, EC 2.4.2.8). Catalysed by hypoxanthine phosphoribosyltransferase: Cthe_2254.
- Xanthosine <=> Xanthine. Xanthosine + Orthophosphate <=> Xanthine + alpha-D-Ribose 1-phosphate (R02297, EC 2.4.2.1). Catalysed by purine-nucleoside phosphorylase: Cthe_1201; purine-nucleoside phosphorylase: Cthe_1575.
- Urea => HCO3- + Ammonia. Urea + 2 H2O <=> HCO3- + 2 Ammonia (R13420, EC 3.5.1.5). Catalysed by urease subunit alpha: Cthe_1816; urease subunit beta: Cthe_1817; urease subunit gamma: Cthe_1818.
- ATP => AMP. ATP + H2O <=> AMP + Diphosphate (R00087, EC 3.6.1.9). Catalysed by nucleoside triphosphate diphosphatase: Cthe_2656.
- ATP => dATP. ATP + Formate <=> dATP + CO2 + H2O (R11634, EC 1.1.98.6). Catalysed by ribonucleoside-triphosphate reductase (formate): Cthe_0646.
- Guanine => GMP. GMP + Diphosphate <=> Guanine + 5-Phospho-alpha-D-ribose 1-diphosphate (R01229, EC 2.4.2.8). Catalysed by hypoxanthine phosphoribosyltransferase: Cthe_2254.
- dGTP => dGMP. dGTP + H2O <=> dGMP + Diphosphate (R01855, EC 3.6.1.-). Catalysed by XTP/dITP diphosphohydrolase: Cthe_0189.
- dGMP <=> Deoxyguanosine. dGMP + H2O <=> Deoxyguanosine + Orthophosphate (R01968, EC 3.1.3.89). Catalysed by 5'-deoxynucleotidase: Cthe_2359.
- dGMP <=> dGDP. ATP + dGMP <=> ADP + dGDP (R02090, EC 2.7.4.8). Catalysed by guanylate kinase: Cthe_1315.
- N6-Succino-2-amino-2'-deoxyadenylate => dZMP. N6-Succino-2-amino-2'-deoxyadenylate <=> dZMP + Fumarate (R12851, EC 4.3.2.2). Catalysed by adenylosuccinate lyase: Cthe_0741.
- dZMP => dZDP. dZMP + ATP <=> dZDP + ADP (R12852, EC 2.7.4.8). Catalysed by guanylate kinase: Cthe_1315.
- dZDP => dZTP. dZDP + ATP <=> dZTP + ADP (R12853, EC 2.7.4.6). Catalysed by nucleoside-diphosphate kinase: Cthe_0716.
- Deoxyguanosine <=> Guanine. Deoxyguanosine + Orthophosphate <=> Guanine + 2-Deoxy-D-ribose 1-phosphate (R01969, EC 2.4.2.1). Catalysed by purine-nucleoside phosphorylase: Cthe_1201; purine-nucleoside phosphorylase: Cthe_1575.
- dGTP => Deoxyguanosine. dGTP + H2O <=> Deoxyguanosine + Triphosphate (R01856, EC 3.1.5.1). Catalysed by dGTPase: Cthe_0897, Cthe_2141.
- GTP => GMP. GTP + H2O <=> GMP + Diphosphate (R00426, EC 3.6.1.9). Catalysed by nucleoside triphosphate diphosphatase: Cthe_2656.
- GTP => Guanosine 3'-diphosphate 5'-triphosphate. ATP + GTP <=> AMP + Guanosine 3'-diphosphate 5'-triphosphate (R00429, EC 2.7.6.5). Catalysed by GTP diphosphokinase / guanosine-3',5'-bis(diphosphate) 3'-diphosphatase: Cthe_1344.
- Guanosine 3'-diphosphate 5'-triphosphate <=> Guanosine 3',5'-bis(diphosphate). Guanosine 3'-diphosphate 5'-triphosphate + H2O <=> Guanosine 3',5'-bis(diphosphate) + Orthophosphate (R03409, EC 3.6.1.11, 3.6.1.40). Catalysed by exopolyphosphatase / guanosine-5'-triphosphate,3'-diphosphate pyrophosphatase: Cthe_2578.
- Guanosine 3',5'-bis(diphosphate) <=> GDP. Guanosine 3',5'-bis(diphosphate) + H2O <=> GDP + Diphosphate (R00336, EC 3.1.7.2). Catalysed by GTP diphosphokinase / guanosine-3',5'-bis(diphosphate) 3'-diphosphatase: Cthe_1344.
- GTP => dGTP. GTP + Formate <=> dGTP + CO2 + H2O (R11633, EC 1.1.98.6). Catalysed by ribonucleoside-triphosphate reductase (formate): Cthe_0646.
- IDP <=> ITP. ATP + IDP <=> ADP + ITP (R00722, EC 2.7.4.6). Catalysed by nucleoside-diphosphate kinase: Cthe_0716.
- ITP => IMP. ITP + H2O <=> IMP + Diphosphate (R00720, EC 3.6.1.66). Catalysed by XTP/dITP diphosphohydrolase: Cthe_0189; nucleoside triphosphate diphosphatase: Cthe_2656.
- ADP-ribose => D-Ribose 5-phosphate. ADP-ribose + H2O <=> AMP + D-Ribose 5-phosphate (R01054, EC 3.6.1.13, 3.6.1.-). Catalysed by ADP-ribose diphosphatase: Cthe_0674.
- alpha-D-Ribose 1-phosphate <=> D-Ribose 5-phosphate (R01057, EC 5.4.2.2, 5.4.2.7). Catalysed by phosphoglucomutase: Cthe_1265; phosphopentomutase: Cthe_0677.
- XTP => Xanthosine 5'-phosphate. XTP + H2O <=> Xanthosine 5'-phosphate + Diphosphate (R02720, EC 3.6.1.66). Catalysed by XTP/dITP diphosphohydrolase: Cthe_0189.
- dIDP <=> dITP. ATP + dIDP <=> ADP + dITP (R03530, EC 2.7.4.6). Catalysed by nucleoside-diphosphate kinase: Cthe_0716.
- dITP => 2'-Deoxyinosine 5'-phosphate. dITP + H2O <=> 2'-Deoxyinosine 5'-phosphate + Diphosphate (R03531, EC 3.6.1.66). Catalysed by XTP/dITP diphosphohydrolase: Cthe_0189.
- 2',3'-Cyclic AMP => 3'-AMP. 2',3'-Cyclic AMP + H2O <=> 3'-AMP (R03537, EC 3.1.4.16). Catalysed by 2',3'-cyclic-nucleotide 2'-phosphodiesterase: Cthe_1090.
- 2',3'-Cyclic GMP => Guanosine 3'-phosphate. 2',3'-Cyclic GMP + H2O <=> Guanosine 3'-phosphate (R05135, EC 3.1.4.16). Catalysed by 2',3'-cyclic-nucleotide 2'-phosphodiesterase: Cthe_1090.
- Sulfate => Adenylyl sulfate. ATP + Sulfate <=> Diphosphate + Adenylyl sulfate (R00529, EC 2.7.7.4). Catalysed by bifunctional enzyme CysN/CysC: Cthe_2537; sulfate adenylyltransferase subunit 2: Cthe_2536.
- Adenylyl sulfate => 3'-Phosphoadenylyl sulfate. ATP + Adenylyl sulfate <=> ADP + 3'-Phosphoadenylyl sulfate (R00509, EC 2.7.1.25). Catalysed by bifunctional enzyme CysN/CysC: Cthe_2537.

## Other genes on the map
- Cthe_2577: adenylate cyclase

## Modules complete in this genome
- Adenine ribonucleotide biosynthesis, IMP => ADP,ATP (M00049)
- Guanine ribonucleotide biosynthesis, IMP => GDP,GTP (M00050)
- PRPP biosynthesis, ribose-5P => PRPP (M00005)
